Fructose and mannose metabolism in unclassified Roseburia (metagenomic species pangenome msp_0576)
Subsystem of Gut microbiome atlas model msp_0576, a genome-scale metabolic model of unclassified Roseburia (metagenomic species pangenome msp_0576). It holds 12 reactions.
The model file names no subsystems; reactions are grouped by the subsystem or pathway that their identifiers have in BiGG, VMH, KEGG or MetaCyc, so a group may be only a fragment of its pathway.

- NADPH + D-Glucose + H+ => NADP + Sorbitol in the cytosol. alpha-D-Glucose:NADP+ 1-oxidoreductase (EC 1.1.1.21), no gene assigned.
- D-mannose-6-phosphate <=> D-Mannose1-phosphate in the cytosol. D-Mannose 6-phosphate 1,6-phosphomutase (EC 5.4.2.8), no gene assigned.
- GTP + D-Mannose1-phosphate <=> PPi + GDP-mannose in the cytosol. GTP:alpha-D-mannose-1-phosphate guanylyltransferase (EC 2.7.7.13), no gene assigned.
- GDP-mannose => H2O + GDP-4-dehydro-D-rhamnose in the cytosol. GDPmannose 4,6-hydro-lyase (EC 4.2.1.47), no gene assigned.
- NADH + H+ + GDP-4-dehydro-D-rhamnose => NAD + GDP-D-rhamnose in the cytosol. GDP-6-deoxy-D-mannose:NAD+ 4-oxidoreductase (EC 1.1.1.187, 1.1.1.281), no gene assigned.
- NADP + GDP-D-rhamnose <=> NADPH + H+ + GDP-4-dehydro-D-rhamnose in the cytosol. GDP-6-deoxy-D-mannose:NADP+ 4-oxidoreductase (EC 1.1.1.187, 1.1.1.281), no gene assigned.
- L-Fuculose1-phosphate <=> Glycerone-phosphate + L-Lactaldehyde in the cytosol. L-Fuculose-1-phosphate lactaldehyde-lyase (EC 4.1.2.17), no gene assigned.
- L-Rhamnulose 1-phosphate <=> Glycerone-phosphate + L-Lactaldehyde in the cytosol. L-Rhamnulose-1-phosphate lactaldehyde-lyase (EC 4.1.2.19), no gene assigned.
- ATP + L-Rhamnulose <=> ADP + L-Rhamnulose 1-phosphate in the cytosol. ATP:L-rhamnulose 1-phosphotransferase (EC 2.7.1.5), no gene assigned.
- H+ + D-Fructose + Protein N-pros-phosphohistidine => D-fructose-1-phosphate + Protein histidine in the cytosol. Protein-N(pai)-phosphohistidine:sugar N(pai)-phosphotransferase (EC 2.7.1.69), no gene assigned.
- ATP + D-fructose-1-phosphate => ADP + D-fructose-1,6-bisphosphate in the cytosol. ATP:D-fructose-1-phosphate 6-phosphotransferase (EC 2.7.1.56), no gene assigned.
- D-fructose-1-phosphate => Glycerone-phosphate + D-Glyceraldehyde in the cytosol. D-Fructose 1-phosphate D-glyceraldehyde-3-phosphate-lyase (EC 4.1.2.13), no gene assigned.